L-valine biosynthesis in Chryseobacterium polytrichastri

Class: Amino-acid biosynthesis. Proteins placed by automatic annotation (unreviewed entries).

Sub-pathway: L-valine from pyruvate
Step 1 of 4: acetolactate synthase (EC 2.2.1.6). Genes: SAMN05444267_102123 (A0A1M7C273)
  2 pyruvate + H(+) = (2S)-2-acetolactate + CO2 [RHEA:25249]
Step 3 of 4: dihydroxy-acid dehydratase (EC 4.2.1.9). Genes: ilvD (SAMN05444267_102122, A0A1M7C1N8)
  (2R)-2,3-dihydroxy-3-methylbutanoate = 3-methyl-2-oxobutanoate + H2O [RHEA:24809]
  (2R,3R)-2,3-dihydroxy-3-methylpentanoate = (S)-3-methyl-2-oxopentanoate + H2O [RHEA:27694]
Step 4 of 4: branched-chain-amino-acid transaminase (EC 2.6.1.42). Genes: ilvE (SAMN05444267_102121, A0A1M7C1Y5)
  L-isoleucine + 2-oxoglutarate = (S)-3-methyl-2-oxopentanoate + L-glutamate [RHEA:24801]
  L-leucine + 2-oxoglutarate = 4-methyl-2-oxopentanoate + L-glutamate [RHEA:18321]
  L-valine + 2-oxoglutarate = 3-methyl-2-oxobutanoate + L-glutamate [RHEA:24813]
Step 4 of 4: branched-chain-amino-acid transaminase (EC 2.6.1.42). Genes: SAMN05444267_101218 (A0A1M6XXQ3)
  L-isoleucine + 2-oxoglutarate = (S)-3-methyl-2-oxopentanoate + L-glutamate [RHEA:24801]
  L-valine + 2-oxoglutarate = 3-methyl-2-oxobutanoate + L-glutamate [RHEA:24813]
  L-leucine + 2-oxoglutarate = 4-methyl-2-oxopentanoate + L-glutamate [RHEA:18321]

Not placed at a step:
Other members. Genes: SAMN05444267_102125 (A0A1M7C231)
